EMBL GEMs Aliiglaciecola lipolytica E3, a genome-scale metabolic model of Aliiglaciecola lipolytica E3: subsystems with one or two reactions
The model file names no subsystems; reactions are grouped by the subsystem or pathway that their identifiers have in BiGG, VMH, KEGG or MetaCyc, so a group may be only a fragment of its pathway.

Benzoate degradation
1. 3-oxoadipyl-CoA thiolase, EC 2.3.1.174
   CoA + 3-Oxoadipyl-CoA -> Acetyl-CoA + Succinyl-CoA  (cytosol)
   Genes: WP_008843797.1

Galactose metabolism
1. 6-phospho-beta-galactosidase
   H2O + Lactose-6-phosphate -> D-Glucose + D-Galactose 6-phosphate  (cytosol)
   Genes: WP_008845115.1
2. Galactose-6-phosphate isomerase
   D-Galactose 6-phosphate <-> D-Tagatose 6-phosphate  (cytosol)

Pentose and glucuronate interconversions
1. Alpha-N-arabinofuranosidase
   2 H2O + Alpha-L-Arabinan (3 subunits) -> 3 L-Arabinose  (extracellular space)
   Genes: WP_008846262.1

Propanoate metabolism
1. Acetyl-CoA synthase (propionate), EC 6.2.1.17
   ATP + CoA + Propionate (n-C3:0) -> AMP + Propanoyl-CoA + Diphosphate  (cytosol)
   Genes: WP_008842949.1
2. (S)-Methylmalonate semialdehyde:NAD+ oxidoreductase (CoA-propanoylating), EC 1.2.1.27
   CoA + NAD+ + (S)-Methylmalonate semialdehyde -> CO2 + NADH + Propanoyl-CoA  (cytosol)
   Genes: WP_008843749.1 or WP_008844031.1

Thiamine metabolism
1. 4 amino 5 hydroxymethyl 2 methylpyrimidine synthetase
   5-amino-1-(5-phospho-D-ribosyl)imidazole + 2 H+ -> 4-Amino-5-hydroxymethyl-2-methylpyrimidine + Glycolaldehyde + Phosphate  (cytosol)

Coenzymes and prosthetic groups
1. 4 amino 5 hydroxymethyl 2 methylpyrimidine synthetase
   5-amino-1-(5-phospho-D-ribosyl)imidazole + H2O -> 4-Amino-5-hydroxymethyl-2-methylpyrimidine + Glycolaldehyde + 0.5 O2 + Phosphate  (cytosol)

Stickland Reaction
1. D-alanine transaminase, EC 2.6.1.21
   2-Oxoglutarate + D-Alanine <-> D-Glutamate + Pyruvate  (cytosol)
   Genes: WP_008844423.1

Starch metabolism
1. Amylose hydrolysis by alpha-1,4-amylase
   199 H2O + Amylose (n=300 repeat units, alpha-1,4-glc) -> 100 D-Glucose + 100 Maltose  (extracellular space)
   Genes: WP_008844122.1

Glycine, serine and threonine metabolism
1. Betaine-aldehyde dehydrogenase, EC 1.2.1.8
   Betaine aldehyde + H2O + NAD+ -> Glycine betaine + 2 H+ + NADH  (cytosol)
2. SER AL, EC 4.3.1.19
   L-Serine -> H+ + Pyruvate + Ammonia  (cytosol)
   Genes: WP_008846092.1

Starch and sucrose metabolism
1. Beta-glucosidase, EC 3.2.1.74
   H2O + Cellobiose -> 2 D-Glucose  (cytosol)
   Genes: WP_008843717.1
2. Alpha,alpha-trehalase, EC 3.2.1.28
   H2O + Trehalose -> 2 D-Glucose  (extracellular space)
   Genes: WP_008846450.1

Other Amino Acid Metabolism
1. Choline dehydrogenase, EC 1.1.1.1
   Choline + NAD+ -> Betaine aldehyde + H+ + NADH  (cytosol)
   Genes: WP_008843865.1 or WP_008845247.1

Alternate Carbon and Nitrogen source, Amines and Polyamines Metabolism
1. CHOLINE-SULFATASE-RXN, EC 3.1.6.6
   H2O + Choline sulfate -> Choline + H+ + Sulfate  (cytosol)
   Genes: WP_008842930.1

cyanophycin metabolism
1. Cyanophycinase
   2 H2O + Cyanophycin (multi-Larginyl-poli [L--aspartic acid]) polimer (n+2) -> L-Arginine + L-Aspartate + Cyanophycin (multi-Larginyl-poli [L--aspartic acid]) polimer (n)  (cytosol)
   Genes: WP_008846070.1
2. Cyanophycin sinthetase
   L-Arginine + L-Aspartate + 2 ATP + Cyanophycin (multi-Larginyl-poli [L--aspartic acid]) polimer (n) -> 2 ADP + 2 H+ + 2 Phosphate + Cyanophycin (multi-Larginyl-poli [L--aspartic acid]) polimer (n+2)  (cytosol)
   Genes: WP_008846071.1

Membrane bioenergetics
1. Menauinol oxidase  72 protons
   4 H+ [cytosol] + 0.5 O2 [cytosol] + Menaquinol 7 [cytosol] -> H2O [cytosol] + 4 H+ [extracellular space] + Menaquinone 7 [cytosol]
2. NADH dehydrogenase  Menaquinone 7  no proton
   H+ + NADH + Menaquinone 7 -> NAD+ + Menaquinol 7  (cytosol)
   Genes: WP_008843103.1

Purine metabolism
1. Deoxyguanosine kinase, EC 2.7.1.113, 2.7.1.145, 2.7.1.74
   ATP + Deoxyguanosine -> ADP + DGMP + H+  (cytosol)
2. Gnnuc, EC 3.2.2.8
   Guanosine + H2O -> Guanine + D-Ribose  (cytosol)
   Genes: WP_008844017.1

Folate biosynthesis
1. Dihydroneopterin aldolase
   Dihydroneopterin -> Glycolaldehyde + 2 Amino 4 hydroxy 6 hydroxymethyl 7 8 dihydropteridine  (cytosol)
   Genes: WP_008845195.1
2. Dihydropteroate synthase
   4-Aminobenzoate + 2 Amino 4 hydroxy 6 hydroxymethyl 7 8 dihydropteridine -> Dihydropteroate + H2O  (cytosol)
   Genes: WP_008844723.1

UTP/CTP de novo Synthesis
1. DHORD3, EC 1.3.3.1
   (S)-Dihydroorotate + Menaquinone 6 <-> Orotate + Menaquinol 6  (cytosol)

Riboflavin metabolism
1. GTP cyclohydrolase II
   GTP + 3 H2O -> Formate + 2 H+ + Diphosphate + 2 5 Diamino 6 hydroxy 4 5 phosphoribosylamino pyrimidine  (cytosol)
   Genes: WP_008845709.1 or WP_040523038.1
2. Diaminohydroxyphosphoribosylaminopyrimidine deaminase
   H+ + H2O + 2 5 Diamino 6 hydroxy 4 5 phosphoribosylamino pyrimidine -> 5-Amino-6-(5'-phosphoribosylamino)uracil + Ammonium  (cytosol)

Tetrahydrobiopterin
1. 6,7-dihydropteridine reductase, EC 1.5.1.34
   H+ + NADH + 6,7-Dihydrobiopterin -> NAD+ + Tetrahydrobiopterin  (cytosol)

Valine, leucine and isoleucine degradation
1. 3-hydroxyacyl-CoA dehydratase (3-hydroxyisobutyryl-CoA) (mitochondria), EC 4.2.1.17
   H2O + 2-Methylprop-2-enoyl-CoA -> (S)-3-Hydroxyisobutyryl-CoA  (cytosol)

Methane metabolism
1. Formate dehydrogenase, EC 1.2.1.2
   Formate + NAD+ -> CO2 + NADH  (cytosol)
   Genes: WP_008846018.1 and WP_008846019.1

Energy Metabolism
1. Quinon:iron(III) oxidoreductase
   2 Fe3+ [extracellular space] + Ubiquinol [cytosol] -> 2 Fe2+ [extracellular space] + 2 H+ [extracellular space] + Ubiquinone [cytosol]

Iron uptake and metabolism
1. Flavodoxin reductase (NADPH)
   2 Flavodoxin semi oxidized + NADPH -> 2 Flavodoxin reduced + H+ + NADP+  (cytosol)
   Genes: (WP_008843438.1 and WP_008844419.1) or (WP_008843438.1 and WP_008846768.1)

Photosynthesis
1. Ferredoxin---NADP+ reductase, EC 1.18.1.2
   H+ + NADP+ + 2 Reduced ferredoxin <-> NADPH + 2 Oxidized ferredoxin  (cytosol)

Glycogen Metabolism
1. Glycogen hydrolysis by samylases
   1124 H2O + Glycogen (n=1500 repeat units) (glc alpha 1,4/6 glc) -> 750 D-Glucose + 375 Maltose  (extracellular space)
   Genes: WP_008844122.1

Calvin cycle/Pentose phosphate pathway
1. Glyoxalase I; Ni-dependent, EC 4.4.1.5
   (R)-S-Lactoylglutathione <-> Reduced glutathione + Methylglyoxal  (cytosol)
   Genes: WP_008846068.1

Glutathione metabolism
1. Glutathione peridoxase, EC 1.11.1.9
   2 Reduced glutathione + Hydrogen peroxide -> Oxidized glutathione + 2 H2O  (cytosol)
   Genes: WP_008844693.1 or WP_040522343.1

Terpenoid backbone biosynthesis
1. Hydroxymethylglutaryl-CoA lyase, EC 4.1.3.4
   Hydroxymethylglutaryl CoA -> Acetoacetate + Acetyl-CoA  (cytosol)
   Genes: WP_008844022.1

Citrate cycle (TCA cycle)
1. Isocitrate dehydrogenase (NAD), EC 1.1.1.41
   Isocitrate + NAD+ <-> 2-Oxoglutarate + CO2 + NADH  (cytosol)
   Genes: WP_008843163.1

Pyrimidine metabolism
1. ITP:cytidine 5'-phosphotransferase, EC 2.7.1.48
   Cytidine + ITP -> CMP + H+ + IDP  (cytosol)
   Genes: WP_008845234.1
2. Uridine kinase (ITP:Uridine), EC 2.7.1.48
   ITP + Uridine -> H+ + IDP + UMP  (cytosol)
   Genes: WP_008845234.1

Respiratory chain
1. LDH D1
   D-Lactate + Menaquinone 6 -> Pyruvate + Menaquinol 6  (cytosol)
   Genes: WP_008844471.1

Laminarine Metabolism
1. Laminarinase (extracellular)
   14 H2O + Laminarin (n=30 repeat units, beta -1,3 glc) -> 15 Laminaribiose  (extracellular space)
   Genes: WP_008846230.1

Polyprenyl Metabolism
1. 2C-methyl-D-erythritol 2,4 cyclodiphosphate dehydratase
   2-C-methyl-D-erythritol 2,4-cyclodiphosphate + H+ -> 1-hydroxy-2-methyl-2-(E)-butenyl 4-diphosphate + H2O  (cytosol)
   Genes: WP_008844953.1

Inositol Metabolism
1. Methylmalonate-semialdehyde dehydrogenase (malonic semialdehyde), EC 1.2.1.27
   CoA + Malonate semialdehyde + NAD+ -> Acetyl-CoA + CO2 + NADH  (cytosol)
   Genes: WP_008843749.1

NAD Metabolism
1. Nicotinate-mononucleotide adenylyltransferase, EC 6.3.5.1
   ATP + Deamino-NAD+ + L-Glutamine + H2O -> AMP + L-Glutamate + H+ + NAD+ + Diphosphate  (cytosol)
   Genes: WP_008844920.1

Other
1. Ammomnium proton dissociation
   H+ + Ammonia <-> Ammonium  (cytosol)
   Genes: none (spontaneous)

Biomass and maintenance functions
1. Nucleoside-triphosphatase (ATP), EC 3.6.4.9
   ATP + H2O -> ADP + H+ + Phosphate  (cytosol)
   Genes: WP_008844724.1 or WP_008844946.1 or WP_008845904.1
2. ATP maintenance requirement, EC 3.6.1.15, 3.6.1.3, 3.6.1.5
   ATP + H2O -> ADP + H+ + Phosphate  (cytosol)
   Genes: none (spontaneous)

Nitrite metabolism
1. NTRARz
   Nitrate + Reduced thioredoxin -> H2O + Nitrite + Oxidized thioredoxin  (cytosol)
   Genes: WP_008845173.1

Arabinogalactan biosynthesis
1. Rhamnosyltransferase (LPS O16 antigen biosynthesis)
   DTDP-L-rhamnose + Undecaprenyl diphospho N-acetyl-glucosamine -> DTDP + H+ + Rhamanosyl-N-acetylglucosamyl-undecaprenyl diphosphate  (cytosol)

Gluconeogenesis
1. Pyruvate dehydrogenase (lipoamide), EC 1.2.4.1
   H+ + Pyruvate + Lipoamide -> CO2 + S-Acetyldihydrolipoamide  (cytosol)
   Genes: WP_008842997.1
2. Pyruvate dehydrogenase (dihydrolipoamide) reversible, EC 2.3.1.12
   CoA + S-Acetyldihydrolipoamide <-> Acetyl-CoA + Dihydrolipoamide  (cytosol)

TCA cycle
1. Pyruvate dehydrogenase (dihydrolipoamide dehydrogenase) reversible, EC 1.8.1.4
   NAD+ + Dihydrolipoamide -> H+ + NADH + Lipoamide  (cytosol)
   Genes: WP_008846372.1

Homogentisate Pathway
1. L-Phenylalanine,tetrahydrobiopterin:oxygen oxidoreductase (4-hydroxylating) Phenylalanine, tyrosine and tryptophan biosynthesis EC:1.14.16.1
   O2 + L-Phenylalanine + Tetrahydrobiopterin -> H2O + L-Tyrosine + 6,7-Dihydrobiopterin  (cytosol)
   Genes: WP_008843901.1

Respiration
1. Polyphosphate kinase
   ATP + Diphosphate -> ADP + Inorganic triphosphate  (cytosol)
   Genes: WP_008845486.1
2. Polyphosphate kinase
   ATP + Phosphate -> ADP + Diphosphate  (cytosol)
   Genes: WP_008845486.1

Raffinose Metabolism
1. Raffinose hydrolyzing enzyme, EC 3.2.1.26
   H2O + Raffinose -> D-Fructose + Melibiose  (cytosol)
   Genes: WP_008843541.1

Alternate Carbon source
1. Raffinose hydrolase, EC 3.2.1.26
   H2O + Raffinose -> D-Fructose + Melibiose  (periplasm)
   Genes: WP_008843541.1

Secondary transporters
1. D sorbitol transport in via proton symport
   H+ [extracellular space] + D-Sorbitol [extracellular space] -> H+ [cytosol] + D-Sorbitol [cytosol]
   Genes: WP_008846290.1

Alanine, aspartate and glutamate metabolism
1. Serine-pyruvate aminotransferase, EC 2.6.1.51
   Pyruvate + L-Serine <-> L-Alanine + Hydroxypyruvate  (cytosol)
   Genes: WP_008844638.1

Oxidoreduction of electron transfer metabolites
1. Succinyl-coA reductase (NADPH), EC 1.2.1.76
   H+ + NADPH + Succinyl-CoA <-> CoA + NADP+ + Succinic semialdehyde  (cytosol)
   Genes: WP_008843686.1

SUCC transport
1. Succinate transport via ABC system
   ATP [cytosol] + H2O [cytosol] + Succinate [extracellular space] -> ADP [cytosol] + H+ [cytosol] + Phosphate [cytosol] + Succinate [cytosol]
   Genes: WP_008844273.1

Phosphate and sulfur
1. Sulfite reductase  NADPH2, EC 1.8.1.2
   4 H+ + 3 NADPH + Sulfite -> 3 H2O + Hydrogen sulfide + 3 NADP+  (cytosol)
   Genes: WP_008842498.1

Sulfur metabolism
1. Sulfite reductase (NADPH2), EC 1.8.1.2
   5 H+ + 3 NADPH + Sulfite -> 3 H2O + Hydrogen sulfide + 3 NADP+  (cytosol)
   Genes: WP_008845759.1 and WP_008845760.1

Lipopolysaccharide biosynthesis
1. DTDP-4-dehydrorhamnose reductase, EC 1.1.1.133
   DTDP-L-rhamnose + NADP+ <-> DTDP-4-dehydro-6-deoxy-L-mannose + H+ + NADPH  (cytosol)
   Genes: WP_008843190.1

Cofactor and Prosthetic Group Metabolism
1. Hydrogen peroxide reductase (thioredoxin), EC 1.11.1.16
   Hydrogen peroxide + Reduced thioredoxin -> 2 H2O + Oxidized thioredoxin  (cytosol)
   Genes: (WP_008843199.1 and WP_008845357.1) or (WP_008844349.1 and WP_008845357.1) or (WP_008844349.1 and WP_008845982.1)

Tryptophan metabolism
1. Tryptophan transaminase, EC 2.6.1.27
   2-Oxoglutarate + L-Tryptophan <-> L-Glutamate + Indolepyruvate  (cytosol)
   Genes: WP_008844699.1

Nucleotides and nucleic acids
1. Uricase, EC 1.7.3.3
   2 H2O + O2 + Urate -> Allantoin + CO2 + Hydrogen peroxide  (cytosol)
   Genes: WP_008844541.1

Xylan Metabolism
1. Xylanase (endo-acting) (extracellular)
   H2O + Xylan (12 backbone units, 3 glcur side chain) -> Xylan (4 backbone units, 1 glcur side chain) + Xylan (8 backbone units, 2 glcur side chain)  (extracellular space)
   Genes: WP_008843271.1
2. Xylanase (endo-acting) (extracellular)
   H2O + Xylan (8 backbone units, 2 glcur side chain) -> 2 Xylan (4 backbone units, 1 glcur side chain)  (extracellular space)
   Genes: WP_008843271.1